Regulon: Medtr4g106540 targets
Species: Medicago truncatula
Database: PlantRegMap
Method: promoter scan with the factor's binding motif, no further support

Genes with the motif in their promoter (636):
Medtr4g045790 Medtr5g075100 Medtr3g072260 Medtr1g095820 Medtr4g092430 Medtr5g035300 Medtr0029s0220 Medtr7g068780 Medtr8g098815 Medtr6g471010 Medtr5g023150 Medtr5g071805 Medtr3g027870 Medtr7g017280 Medtr1g098270 Medtr1g029930 Medtr1g037310 Medtr3g093630 Medtr4g027330 Medtr1g019770 Medtr4g033320 Medtr6g004840 Medtr2g012430 Medtr3g024380 Medtr4g113280
Medtr1g062590 Medtr4g064160 Medtr5g042150 Medtr1g087510 Medtr1g021080 Medtr6g033115 Medtr7g017090 Medtr2g103777 Medtr4g133040 Medtr1g040067 Medtr3g085420 Medtr1089s0010 Medtr5g055930 Medtr0029s0120 Medtr6g086270 Medtr6g080040 Medtr8g096570 Medtr6g472370 Medtr2g461540 Medtr6g038700 Medtr7g017100 Medtr1g098680 Medtr3g106510 Medtr1g068865 Medtr3g102180
Medtr4g123880 Medtr5g011490 Medtr1g012870 Medtr4g078450 Medtr4g046857 Medtr4g069500 Medtr4g019320 Medtr5g080640 Medtr0021s0140 Medtr4g125430 Medtr3g048710 Medtr5g008010 Medtr3g061350 Medtr6g043510 Medtr1g105700 Medtr4g083930 Medtr5g087660 Medtr1399s0010 Medtr6g074910 Medtr5g083120 Medtr2g090975 Medtr4g127610 Medtr5g070140 Medtr7g033655 Medtr3g085430
Medtr3g054130 Medtr8g468830 Medtr8g028740 Medtr5g081280 Medtr6g061730 Medtr1g058140 Medtr3g112500 Medtr5g094150 Medtr2g087850 Medtr0036s0040 Medtr1748s0010 Medtr1g068875 Medtr8g432390 Medtr1g038820 Medtr1g036120 Medtr8g092840 Medtr4g076870 Medtr4g007380 Medtr3g072480 Medtr0055s0100 Medtr0089s0050 Medtr8g479380 Medtr8g080690 Medtr7g056717 Medtr5g016450
Medtr1040s0010 Medtr1539s0010 Medtr5g007710 Medtr5g096495 Medtr5g055080 Medtr4g036970 Medtr3g466070 Medtr1g068835 Medtr1g012860 Medtr6g015970 Medtr6g471980 Medtr8g027910 Medtr5g082610 Medtr4g024590 Medtr8g080740 Medtr0280s0030 Medtr8g085190 Medtr7g095550 Medtr4g029520 Medtr1g018280 Medtr4g005730 Medtr3g024360 Medtr3g009880 Medtr5g098650 Medtr8g024090
Medtr1g037590 Medtr8g016580 Medtr1g112900 Medtr8g086635 Medtr3g065010 Medtr2g088110 Medtr1g097090 Medtr5g097580 Medtr5g087910 Medtr6g084890 Medtr5g066650 Medtr3g012030 Medtr8g106720 Medtr7g077990 Medtr2g075190 Medtr3g102970 Medtr3g113170 Medtr5g085910 Medtr4g112380 Medtr8g027380 Medtr6g004860 Medtr5g090040 Medtr7g109250 Medtr6g012610 Medtr5g012880
Medtr7g077840 Medtr4g094658 Medtr3g085885 Medtr8g032830 Medtr3g024230 Medtr8g030390 Medtr6g013240 Medtr4g126310 Medtr2g006820 Medtr6g033355 Medtr1g015710 Medtr8g098300 Medtr2g020510 Medtr7g029010 Medtr6g080470 Medtr4g036170 Medtr8g035820 Medtr3g037510 Medtr2g008630 Medtr1g108510 Medtr8g088840 Medtr1g095550 Medtr4g016720 Medtr4g007390 Medtr8g040730
Medtr1g030510 Medtr5g071980 Medtr2g023450 Medtr1065s0010 Medtr7g110590 Medtr4g046703 Medtr4g077717 Medtr3g110350 Medtr2g102470 Medtr6g092220 Medtr1g057810 Medtr7g069850 Medtr3g107600 Medtr6g052450 Medtr8g016250 Medtr4g108100 Medtr0052s0020 Medtr4g081310 Medtr8g038360 Medtr6g023775 Medtr7g056577 Medtr7g022750 Medtr3g093330 Medtr1g031540 Medtr4g127950
Medtr6g017265 Medtr8g063010 Medtr5g011940 Medtr3g045050 Medtr4g019560 Medtr2g075165 Medtr4g132490 Medtr1g036420 Medtr4g068950 Medtr3g090140 Medtr7g016800 Medtr8g107030 Medtr3g435660 Medtr0405s0060 Medtr2g010720 Medtr3g018680 Medtr7g024830 Medtr2g090105 Medtr8g466960 Medtr7g070440 Medtr5g069360 Medtr2g088910 Medtr2g054750 Medtr5g036860 Medtr8g468940
Medtr8g042510 Medtr1g106700 Medtr4g094232 Medtr8g027420 Medtr4g068240 Medtr0036s0020 Medtr8g011390 Medtr5g006970 Medtr4g075100 Medtr2g009190 Medtr5g048620 Medtr8g099245 Medtr6g005220 Medtr1663s0010 Medtr3g053200 Medtr1g045930 Medtr0189s0050 Medtr5g093320 Medtr6g040270 Medtr8g106700 Medtr8g042400 Medtr5g073820 Medtr2g069500 Medtr0030s0160 Medtr7g089570
Medtr1g008710 Medtr5g069820 Medtr2g090095 Medtr8g058270 Medtr8g037220 Medtr6g011790 Medtr3g005210 Medtr4g134660 Medtr2g445130 Medtr1g090450 Medtr4g100860 Medtr2g089350 Medtr0004s0510 Medtr3g006050 Medtr0013s0230 Medtr1g105530 Medtr4g090990 Medtr3g077550 Medtr8g085360 Medtr3g463470 Medtr2g008620 Medtr5g071680 Medtr1g088580 Medtr1g047790 Medtr5g072760
Medtr7g069480 Medtr2g082195 Medtr4g131920 Medtr7g100150 Medtr8g107740 Medtr2g090255 Medtr4g082160 Medtr7g104700 Medtr6g068820 Medtr7g106740 Medtr6g090460 Medtr5g040330 Medtr2g084835 Medtr7g025260 Medtr3g437000 Medtr5g430440 Medtr2g014270 Medtr4g054275 Medtr8g465200 Medtr7g070125 Medtr7g034575 Medtr4g097010 Medtr4g032777 Medtr0052s0030 Medtr3g032700
Medtr3g434740 Medtr8g027975 Medtr5g027050 Medtr6g059740 Medtr1g082518 Medtr3g047540 Medtr4g112570 Medtr4g035735 Medtr1g077660 Medtr3g435370 Medtr4g062370 Medtr2g058580 Medtr6g033715 Medtr1g021860 Medtr8g028685 Medtr2g096970 Medtr4g055650 Medtr5g006900 Medtr1g105160 Medtr4g116910 Medtr4g099260 Medtr2g078490 Medtr4g124550 Medtr2g100050 Medtr8g080160
Medtr2g093190 Medtr3g080370 Medtr7g009360 Medtr4g091520 Medtr3g075460 Medtr8g026690 Medtr3g074060 Medtr3g062490 Medtr1g105510 Medtr1g097230 Medtr8g461270 Medtr4g036240 Medtr4g054980 Medtr5g042200 Medtr1g016990 Medtr3g073340 Medtr8g031410 Medtr3g108260 Medtr1g084005 Medtr1g090857 Medtr0338s0050 Medtr3g105230 Medtr1g083340 Medtr5g083680 Medtr4g044297
Medtr6g026940 Medtr2g090070 Medtr6g053030 Medtr4g015260 Medtr7g094750 Medtr8g028820 Medtr5g413325 Medtr2g063930 Medtr6g024380 Medtr1g045670 Medtr3g110375 Medtr2g045640 Medtr8g040120 Medtr8g021950 Medtr3g096640 Medtr3g118370 Medtr6g034535 Medtr5g061080 Medtr3g436990 Medtr5g032340 Medtr7g088830 Medtr7g058440 Medtr3g011090 Medtr2g005100 Medtr4g055480
Medtr8g072360 Medtr5g082360 Medtr5g096760 Medtr4g087635 Medtr5g055390 Medtr8g015750 Medtr6g017130 Medtr4g069390 Medtr4g017450 Medtr8g096900 Medtr5g011200 Medtr5g089850 Medtr4g043700 Medtr5g073660 Medtr4g049670 Medtr6g087790 Medtr3g437660 Medtr7g056053 Medtr5g031970 Medtr7g015310 Medtr5g085690 Medtr8g069860 Medtr0008s0230 Medtr8g087570 Medtr3g068140
Medtr1g077190 Medtr3g023740 Medtr5g085370 Medtr2g023000 Medtr5g023910 Medtr5g030310 Medtr4g037710 Medtr2g076340 Medtr4g131700 Medtr3g109655 Medtr1g073180 Medtr5g024990 Medtr4g063720 Medtr0055s0060 Medtr4g035750 Medtr7g005290 Medtr1g047000 Medtr6g024240 Medtr4g113080 Medtr3g072180 Medtr3g071970 Medtr4g121540 Medtr2g438560 Medtr4g014350 Medtr7g014920
Medtr4g115140 Medtr3g106680 Medtr3g113870 Medtr3g116830 Medtr6g463400 Medtr7g067540 Medtr8g095150 Medtr8g066245 Medtr4g049450 Medtr7g026390 Medtr4g451555 Medtr4g103340 Medtr8g031240 Medtr7g060230 Medtr8g089730 Medtr7g065630 Medtr2g436470 Medtr1g033440 Medtr1g044120 Medtr2g046020 Medtr4g125390 Medtr1g021990 Medtr3g113860 Medtr7g028740 Medtr2g070760
Medtr6g016895 Medtr8g067270 Medtr2g007350 Medtr8g012080 Medtr7g072270 Medtr2g438080 Medtr2g076240 Medtr7g059040 Medtr8g090165 Medtr6g018770 Medtr2g049980 Medtr4g068740 Medtr1g068905 Medtr0022s0470 Medtr2g007360 Medtr5g096490 Medtr3g464770 Medtr5g017070 Medtr3g067745 Medtr4g094645 Medtr5g048600 Medtr2g076330 Medtr3g010420 Medtr7g106560 Medtr3g465100
Medtr3g085030 Medtr1g048080 Medtr2g098510 Medtr4g116860 Medtr1g067320 Medtr1g029490 Medtr8g065030 Medtr6g013720 Medtr1g090010 Medtr2g078290 Medtr7g080900 Medtr8g075755 Medtr8g087940 Medtr6g465600 Medtr2g072800 Medtr1g110690 Medtr6g021910 Medtr6g053090 Medtr7g090540 Medtr8g065980 Medtr6g084740 Medtr7g065970 Medtr7g112150 Medtr8g012750 Medtr2g058600
Medtr5g040070 Medtr3g016240 Medtr2g437820 Medtr1g069910 Medtr2g036070 Medtr1g101630 Medtr2g012420 Medtr0054s0190 Medtr8g104740 Medtr2g015580 Medtr8g023700 Medtr5g015300 Medtr3g103100 Medtr1g099140 Medtr7g082520 Medtr3g408440 Medtr7g070090 Medtr4g056280 Medtr1g007870 Medtr1g104870 Medtr4g049910 Medtr5g006650 Medtr7g111030 Medtr0052s0110 Medtr8g470010
Medtr0618s0020 Medtr7g086520 Medtr1g088875 Medtr2g058450 Medtr8g071100 Medtr0007s0080 Medtr5g045135 Medtr4g094228 Medtr1g069195 Medtr2g061420 Medtr4g056390 Medtr0127s0040 Medtr1g099430 Medtr6g034845 Medtr3g077400 Medtr3g106770 Medtr6g081810 Medtr3g093520 Medtr3g463540 Medtr8g059495 Medtr5g022130 Medtr8g028905 Medtr7g075463 Medtr4g114330 Medtr4g088930
Medtr7g069080 Medtr3g010430 Medtr5g019940 Medtr1g067690 Medtr4g102040 Medtr4g049650 Medtr1g036430 Medtr7g069160 Medtr8g064470 Medtr3g096320 Medtr3g451860 Medtr8g028425 Medtr8g089370 Medtr8g073110 Medtr4g112580 Medtr3g110480 Medtr2g040120 Medtr8g067280 Medtr2g100130 Medtr7g025355 Medtr7g025160 Medtr7g023775 Medtr8g466070 Medtr4g087620 Medtr7g026650
Medtr2g451070 Medtr7g109470 Medtr2g040580 Medtr2g010980 Medtr3g078040 Medtr4g063785 Medtr3g040470 Medtr3g032660 Medtr2g460550 Medtr2g097690 Medtr2g062850 Medtr4g094755 Medtr4g057340 Medtr5g041680 Medtr7g066170 Medtr7g086760 Medtr7g058460 Medtr3g077910 Medtr6g078875 Medtr6g077350 Medtr4g010270 Medtr7g090080 Medtr3g070315 Medtr3g019420 Medtr2g007100
Medtr3g107870 Medtr2g007500 Medtr2g078540 Medtr4g081960 Medtr7g085265 Medtr3g077340 Medtr3g067930 Medtr4g057755 Medtr3g099753 Medtr3g018760 Medtr2g078040 Medtr5g021940 Medtr7g092380 Medtr5g099170 Medtr6g093140 Medtr1g105150 Medtr3g114340 Medtr7g009370 Medtr1g022200 Medtr1g066380 Medtr4g088010 Medtr5g069100 Medtr4g032330 Medtr3g080260 Medtr7g090550
Medtr7g100332 Medtr0228s0020 Medtr2g081155 Medtr1g011400 Medtr4g074200 Medtr2g088210 Medtr3g438060 Medtr5g012050 Medtr2g068890 Medtr6g061100 Medtr8g006725
